Ubiquinone biosynthesis in Marinobacter zhejiangensis

Class: Cofactor biosynthesis. Proteins placed by automatic annotation (unreviewed entries).

Member: chorismate lyase (EC 4.1.3.40). Genes: ubiC (SAMN04487963_0282, A0A1I4L6E7)
  chorismate = 4-hydroxybenzoate + pyruvate [RHEA:16505]
Member: 4-hydroxybenzoate polyprenyltransferase (EC 2.5.1.39). Genes: ubiA (SAMN04487963_0283, A0A1I4L5T3)
  all-trans-octaprenyl diphosphate + 4-hydroxybenzoate = 4-hydroxy-3-(all-trans-octaprenyl)benzoate + diphosphate [RHEA:27782]
Member: 2-methoxy-6-polyprenyl-1,4-benzoquinol methylase (EC 2.1.1.201); demethylmenaquinone methyltransferase (EC 2.1.1.163). Genes: ubiE (SAMN04487963_3224, A0A1I4SHX1)
  a 2-methoxy-6-(all-trans-polyprenyl)benzene-1,4-diol + S-adenosyl-L-methionine = a 5-methoxy-2-methyl-3-(all-trans-polyprenyl)benzene-1,4-diol + S-adenosyl-L-homocysteine + H(+) [RHEA:28286]
  a 2-demethylmenaquinol + S-adenosyl-L-methionine = a menaquinol + S-adenosyl-L-homocysteine + H(+) [RHEA:42640]
Member: 4-hydroxy-3-polyprenylbenzoate decarboxylase (EC 4.1.1.98). Genes: ubiD (SAMN04487963_1005, A0A1I4MD55)
  a 4-hydroxy-3-(all-trans-polyprenyl)benzoate + H(+) = a 2-(all-trans-polyprenyl)phenol + CO2 [RHEA:41680]
Member: 3-demethylubiquinol 3-O-methyltransferase (EC 2.1.1.64); 2-polyprenyl-6-hydroxyphenol methylase (EC 2.1.1.222). Genes: ubiG (SAMN04487963_2597, A0A1I4QWL3)
  a 3-demethylubiquinol + S-adenosyl-L-methionine = a ubiquinol + S-adenosyl-L-homocysteine + H(+) [RHEA:44380]
  a 3-(all-trans-polyprenyl)benzene-1,2-diol + S-adenosyl-L-methionine = a 2-methoxy-6-(all-trans-polyprenyl)phenol + S-adenosyl-L-homocysteine + H(+) [RHEA:31411]
Other members. Genes: SAMN04487963_0312 (A0A1I4L7G1), ubiK (SAMN04487963_1045, A0A1I4MFC7), ubiJ (SAMN04487963_3225, A0A1I4SHJ1), ubiB (SAMN04487963_3226, A0A1I4SHZ7), SAMN04487963_3240 (A0A1I4SIK0), SAMN04487963_3239 (A0A1I4SIT2), ubiT (SAMN04487963_3382, A0A1I4SXX6), ubiU (SAMN04487963_3384, A0A1I4SY77), ubiV (SAMN04487963_3383, A0A1I4SYD7)
